MapMan bin: Protein biosynthesis > translation initiation > Pre-Initiation Complex (PIC) module > eIF3 mRNA-to-PIC binding complex > component eIF3j
Species: Ceratophyllum demersum
Database: MapMan bin assignment (PLAZA 5.0)
Identifier: 17.4.1.3.10
Parent bin: Protein biosynthesis > translation initiation > Pre-Initiation Complex (PIC) module > eIF3 mRNA-to-PIC binding complex

Genes assigned to this bin (1):
- CDE07G0767
